Phosphatidylglycerol biosynthesis in [Actinobacillus] rossii

Class: Phospholipid metabolism. Proteins placed by automatic annotation (unreviewed entries).

Sub-pathway: phosphatidylglycerol from CDP-diacylglycerol
Step 2 of 2: phosphatidylglycerophosphatase (EC 3.1.3.27). Genes: pgpA (NCTC10801_01557, A0A380TVE8)
  a 1,2-diacyl-sn-glycero-3-phospho-(1'-sn-glycero-3'-phosphate) + H2O = a 1,2-diacyl-sn-glycero-3-phospho-(1'-sn-glycerol) + phosphate [RHEA:33751]
